Organism: Populus alba x Populus glandulosa

Receptors in cell-cell communication lists:
- Pag.A01G004503.1.v3.1: listed by PlantPhoneDB; from orthologs
- Pag.A01G004503.3.v3.1: listed by PlantPhoneDB; from orthologs
- Pag.A05G000556.1.v3.1: listed by PlantPhoneDB; from orthologs
- Pag.A09G001158.1.v3.1: listed by PlantPhoneDB; from orthologs
- Pag.A13G000071.1.v3.1: listed by PlantPhoneDB; from orthologs
- Pag.A17G000030.1.v3.1: listed by PlantPhoneDB; from orthologs
- Pag.B01G002485.4.v3.1: listed by PlantPhoneDB; from orthologs
- Pag.B01G002485.5.v3.1: listed by PlantPhoneDB; from orthologs
- Pag.B01G004278.1.v3.1: listed by PlantPhoneDB; from orthologs
- Pag.B01G004717.3.v3.1: listed by PlantPhoneDB; from orthologs
- Pag.B01G004717.4.v3.1: listed by PlantPhoneDB; from orthologs
- Pag.B04G000805.1.v3.1: listed by PlantPhoneDB; from orthologs
- Pag.B05G000556.1.v3.1: listed by PlantPhoneDB; from orthologs
- Pag.B09G001217.1.v3.1: listed by PlantPhoneDB; from orthologs
- Pag.B13G000457.1.v3.1: listed by PlantPhoneDB; from orthologs
- Pag.B16G000061.1.v3.1: listed by PlantPhoneDB; from orthologs

Ligand: Pag.A05G001455.1.v3.1